One subsystem of ecModel_batch_improved (Yeast-Species-GEMs, ec_Naumovozyma_castellii_GEM), a genome-scale metabolic model of Naumovozyma castellii: 3 reactions and 3 genes.

1. g-glutamyltransferase, EC 2.3.2.2, 3.4.19.13
   glutathione + L-alanine → L-cysteinylglycine + L-gamma-glutamyl-L-alanine  (cytoplasm)
   Genes: G0VEA0_NAUCC

2. glutamate decarboxylase, EC 4.1.1.15
   H+ + L-glutamate → CO2 + gamma-aminobutyrate  (cytoplasm)
   Genes: G0VC50_NAUCC

3. glutamate dehydrogenase (NAD) (No1)
   H2O + L-glutamate + NAD + 1.1574e-05 prot_G0VF01 → 2-oxoglutarate + ammonium + H+ + NADH  (cytoplasm)
   Genes: G0VF01_NAUCC

Subsystem: Taurine and hypotaurine metabolism